Pathway: Novobiocin biosynthesis - Pseudocolwellia antarctica HL-MZ7
KEGG pathway panv00401
Organism: Pseudocolwellia antarctica HL-MZ7 (Prokaryotes > Bacteria > other Gammaproteobacteria > Alteromonadales)
Projected from a reference pathway through KEGG orthologs, so not all of it need apply to this organism.
Only part of this genome's gene assignments is listed here.
Class: Metabolism > Biosynthesis of other secondary metabolites

Reactions
* L-Tyrosine <=> 3-(4-Hydroxyphenyl)pyruvate. L-Tyrosine + 2-Oxoglutarate <=> 3-(4-Hydroxyphenyl)pyruvate + L-Glutamate (R00734, EC 2.6.1.9). Catalysed by histidinol-phosphate aminotransferase: hisC (ACPUVN_12115).
